A KEGG organism pathway
Organism: Mesitornis unicolor (brown roatelo) (Eukaryotes > Animals > Birds > other Neoaves)
The steps and any description are KEGG's general ones. This genome's genes are matched to them by orthology.

[Interactions and regulation (reference wiring, genes placed by orthology)]
- COL1A2 group (COL1A2, COL4A5, COL4A2, COL4A4, COL6A6, COL6A1, COL6A2, COL6A3, COL9A2, COL9A1, 104541012 [COL4A], 104538661 [COL4A], 104545575 [COL9A]) activates the complex of ITGB1 + ITGA1.
- LAMC1 group (LAMC1, LAMB1, LAMA1, LAMA5, LAMB4, LAMC2, LAMC3) activates the complex of ITGB1 + ITGA1.
- COL1A2 group activates the complex of ITGA2 + ITGB1.
- LAMC1 group activates the complex of ITGA2 + ITGB1.
- FN1 activates the complex of ITGA8 + ITGB1.
- VTN activates the complex of ITGA8 + ITGB1.
- TNR/TNC/104547668 [TN] activates the complex of ITGA8 + ITGB1.
- The complex of NPNT + FRAS1 activates the complex of ITGA8 + ITGB1.
- VTN activates the complex of ITGAV + ITGB3.
- FN1 activates the complex of ITGAV + ITGB3.
- 104538594 [SPP1] activates the complex of ITGAV + ITGB3.
- IBSP activates the complex of ITGAV + ITGB3.
- MEPE activates the complex of ITGAV + ITGB3.
- COL1A2 group activates 104548278 [CD44].
- 104548278 [CD44] is linked to Hyaluronic acid via Hyaluronic acid.
- FN1 activates 104548278 [CD44].
- LAMC1 group activates 104548278 [CD44].
- COL1A2 group activates SDC1/SDC4.
- FN1 activates SDC1/SDC4.
- CHAD activates the complex of ITGA2 + ITGB1.
- LAMC1 group activates ITGB1.
- RELN activates ITGB1.
- THBS1 group (THBS1, THBS4, COMP, 104533212 [THBS2S]) activates ITGB1.
- COL1A2 group activates ITGB1.
- TNR/TNC/104547668 [TN] activates the complex of ITGA9 + ITGB1.
- 104538594 [SPP1] activates the complex of ITGA9 + ITGB1.
- COL1A2 group activates the complex of ITGA9 + ITGB1.
- LAMC1 group activates the complex of ITGA9 + ITGB1.
- TNR/TNC/104547668 [TN] activates the complex of ITGAV + ITGB3.
- THBS1 group activates the complex of ITGAV + ITGB3.
- VTN activates ITGB3.
- FN1 activates ITGB3.
- THBS1 group activates ITGB3.
- THBS1 group activates SDC1/SDC4.
- TNR/TNC/104547668 [TN] activates SDC1/SDC4.
- LAMC1 group activates 104545947 [SV2].
- FN1 activates ITGB1.
- FN1 activates ITGB1.
- 104538594 [SPP1] activates ITGB1.
- COL1A2 group activates ITGB1.
- COL1A2 group activates the complex of ITGA11 + ITGB1.
- FN1 activates the complex of ITGAV + ITGB1.
- VTN activates the complex of ITGAV + ITGB5.
- IBSP activates the complex of ITGAV + ITGB5.
- 104538594 [SPP1] activates the complex of ITGAV + ITGB5.
- FN1 activates the complex of ITGB6 + ITGAV.
- THBS1 group activates CD36.
- FN1 activates ITGB1.
- LAMC1 group activates ITGB1.
- 104538594 [SPP1] activates the complex of ITGAV + ITGB1.
- VTN activates the complex of ITGAV + ITGB1.
- TNR/TNC/104547668 [TN] activates the complex of ITGB6 + ITGAV.
- COL1A2 group activates the complex of ITGB8 + ITGAV.
- FN1 activates the complex of ITGB8 + ITGAV.
- LAMC1 group activates the complex of ITGB8 + ITGAV.
- LAMC1 group activates DAG1.
- 104542880 [AGRN] activates DAG1.
- HSPG2 activates DAG1.
- THBS1 group activates CD47.
- LAMC1 group activates ITGB1.
- VTN activates the complex of ITGB8 + ITGAV.
- LAMC1 group activates ITGB4.
- HMMR is linked to Hyaluronic acid via Hyaluronic acid.

[Genes]
- COL1A2 (104539333): collagen alpha-2(I) chain [K06236]
- COL4A5 (104539881): collagen alpha-5(IV) chain [K06237]
- 104541012: LOW QUALITY PROTEIN: collagen alpha-1(IV) chain-like [K06237]
- COL4A2 (104541480): collagen alpha-2(IV) chain [K06237]
- COL4A4 (104537615): collagen alpha-4(IV) chain [K06237]
- 104538661: collagen alpha-3(IV) chain-like [K06237]
- COL6A6 (104539953): LOW QUALITY PROTEIN: collagen alpha-6(VI) chain [K06238]
- COL6A1 (104540353): collagen alpha-1(VI) chain [K06238]
- COL6A2 (104546817): collagen alpha-2(VI) chain [K06238]
- COL6A3 (104535952): collagen alpha-3(VI) chain [K06238]
- 104545575: collagen alpha-3(IX) chain-like [K08131]
- COL9A2 (104540533): collagen alpha-2(IX) chain [K08131]
- COL9A1 (104541350): collagen alpha-1(IX) chain [K08131]
- LAMA1 (104543709): laminin subunit alpha-1 [K05637]
- LAMA5 (104538851): LOW QUALITY PROTEIN: laminin subunit alpha-5 [K06240]
- LAMB1 (104542151): laminin subunit beta-1 [K05636]
- LAMB4 (104547684): laminin subunit beta-4 [K06245]
- LAMC1 (104544746): LOW QUALITY PROTEIN: laminin subunit gamma-1 [K05635]
- LAMC2 (104533213): laminin subunit gamma-2 [K06246]
- LAMC3 (104536596): laminin subunit gamma-3 [K06247]
- CHAD (104537032): chondroadherin [K06248]
- RELN (104546298): reelin [K06249; EC 3.4.21.-]
- THBS1 (104538813): thrombospondin-1 [K16857]
- 104533212: thrombospondin-2 [K04659]
- THBS4 (104544707): thrombospondin-4 [K04659]
- COMP (104536536): cartilage oligomeric matrix protein [K04659]
- FN1 (104548967): fibronectin [K05717]
- 104538594: osteopontin-like [K06250]
- VTN (104538742): vitronectin [K06251]
- TNR (104544628): tenascin-R [K06252]
- TNC (104546400): tenascin [K06252]
- 104547668: LOW QUALITY PROTEIN: tenascin-X-like [K06252]
- NPNT (104546407): LOW QUALITY PROTEIN: nephronectin [K06824]
- FRAS1 (104547348): extracellular matrix protein FRAS1 [K23379]
- IBSP (104538596): bone sialoprotein 2 [K06253]
- MEPE (104538595): matrix extracellular phosphoglycoprotein [K26442]
- 104542880: LOW QUALITY PROTEIN: agrin-like [K06254]
- HSPG2 (104536283): LOW QUALITY PROTEIN: basement membrane-specific heparan sulfate proteoglycan core protein [K06255]
- ITGA1 (104548800): integrin alpha-1 [K06480]
- ITGA2 (104540571): integrin alpha-2 [K06481]
- ITGA8 (104546987): integrin alpha-8 [K06584]
- ITGA9 (104542848): integrin alpha-9 [K06585]
- ITGA11 (104545188): integrin alpha-11 [K06587]
- ITGAV (104538623): integrin alpha-V [K06487]
- ITGB1 (104542678): integrin beta-1 [K05719]
- ITGB3 (104537504): integrin beta-3 [K06493]
- ITGB4 (104537218): integrin beta-4 [K06525]
- ITGB5 (104541364): integrin beta-5 [K06588]
- ITGB6 (104533278): integrin beta-6 [K06589]
- ITGB8 (104540820): integrin beta-8 [K06591]
- 104548278: CD44 antigen-like [K06256]
- SDC1 (104539925): syndecan-1 [K06257]
- SDC4 (104542011): syndecan-4 [K16338]
- 104545947: synaptic vesicle glycoprotein 2B-like [K06258]
- CD36 (104542819): platelet glycoprotein 4 isoform X1 [K06259]
- GP5 (104544175): platelet glycoprotein V [K06260]
- 104547150: platelet glycoprotein Ib alpha chain-like [K06261]
- GP1BB (104536104): platelet glycoprotein Ib beta chain [K06262]
- GP9 (104534991): platelet glycoprotein IX [K06263]
- DAG1 (104548711): LOW QUALITY PROTEIN: dystroglycan [K06265]
- CD47 (104539485): leukocyte surface antigen CD47 [K06266]
- HMMR (104546088): hyaluronan mediated motility receptor [K06267]

The pathway described above: ECM-receptor interaction - Mesitornis unicolor (brown roatelo)
KEGG pathway mui04512
Class: Environmental Information Processing > Signaling molecules and interaction

The extracellular matrix (ECM) consists of a complex mixture of structural and functional macromolecules and serves an important role in tissue and organ morphogenesis and in the maintenance of cell and tissue structure and function. Specific interactions between cells and the ECM are mediated by transmembrane molecules, mainly integrins and perhaps also proteoglycans, CD36, or other cell-surface-associated components. These interactions lead to a direct or indirect control of cellular activities such as adhesion, migration, differentiation, proliferation, and apoptosis. In addition, integrins function as mechanoreceptors and provide a force-transmitting physical link between the ECM and the cytoskeleton. Integrins are a family of glycosylated, heterodimeric transmembrane adhesion receptors that consist of noncovalently bound alpha- and beta-subunits.
